Organism: Chara braunii
Source: MapMan bin assignment (PLAZA 5.0)

Genes assigned to this bin (2):
- CBR_g47121
- CBR_g46684

MapMan bin: Vesicle trafficking > post-Golgi trafficking > vesicle tethering > RAB-GTPase activities > F-class RAB GTPase
Identifier: 22.3.4.1.6
Parent bin: Vesicle trafficking > post-Golgi trafficking > vesicle tethering > RAB-GTPase activities
